A KEGG organism pathway
Organism: Corynebacterium hindlerae (Prokaryotes > Bacteria > Actinomycetota > Corynebacterium)
The steps and any description are KEGG's general ones. This genome's genes are matched to them by orthology.

Reactions:
- D-Glucose 1-phosphate => dTDP-glucose. dTTP + D-Glucose 1-phosphate <=> Diphosphate + dTDP-glucose (R02328, EC 2.7.7.24). Catalysed by glucose-1-phosphate thymidylyltransferase: rfbA (J5O04_03245).
- dTDP-glucose => dTDP-4-oxo-6-deoxy-D-glucose. dTDP-glucose <=> dTDP-4-oxo-6-deoxy-D-glucose + H2O (R06513, EC 4.2.1.46). Catalysed by dTDP-glucose 4,6-dehydratase: rfbB (J5O04_03235).

The pathway described above: Acarbose and validamycin biosynthesis - Corynebacterium hindlerae
KEGG pathway chin00525
Class: Metabolism > Biosynthesis of other secondary metabolites
